Organism: Homo sapiens

Predicted complexes listed under this subunit:
1. [this subunit], CBARP, SNCAIP [hu.MAP]
2. [this subunit], CBARP, CSRNP2 [hu.MAP]
3. NF2, [this subunit], PPP1R8 [Havugimana2012]
4. [this subunit], CNST, CBARP, CSRNP2 [hu.MAP]
5. [this subunit], TPRN, PPP1R18, CNST [hu.MAP]
6. [this subunit], CBARP, CSRNP2, SHOC2 [hu.MAP]
7. [this subunit], CBARP, CSRNP2, TANC2 [hu.MAP]
8. [this subunit], LMTK2, CBARP, CSRNP2 [hu.MAP]
9. [this subunit], CBARP, CSRNP2, SNCAIP [hu.MAP]
10. [this subunit], CBARP, ADISSP, CSRNP2 [hu.MAP]
11. [this subunit], CBARP, CSRNP2, EIF2AK4 [hu.MAP]
12. [this subunit], LMTK2, CBARP, ERBIN, ADISSP, PPP1R9A, SNCAIP [hu.MAP]
13. AURKA, CALU, TACC1, [this subunit], CKAP5, AURKB, TACC3 [Compleat, NetworkBlast]
14. AURKA, TACC1, [this subunit], CKAP5, AURKB, KIFC1, TACC3 [Compleat, NetworkBlast]
15. GYG2, PPP1R3D, GYS1, [this subunit], GYG1, PPP1R3A, CNPPD1 [Compleat, NetworkBlast]
16. [this subunit], LMTK2, CBARP, LENG8, ADISSP, CSRNP2, PEAK1, PPP1R9A, SNCAIP [hu.MAP]
17. PPP1R11, [this subunit], PPP1R8, CNST, ZFYVE16, LMTK2, KIF18A, CSRNP3, CSRNP2 [hu.MAP3]
18. GYG2, PRKAB2, GABARAP, STBD1, EPM2A, PPP1R3D, PYGL, PYGB, PYGM, GYS1, AGL, [this subunit], GYG1, GYS2, GBE1, PPP1R3F, PPP1R3B, NANOS1, CSRNP3, GABARAPL1, PPP1R3C, ATG4B, SNCAIP [hu.MAP3]
19. EPM2A, GYG2, PRKAB2, GABARAP, STBD1, PPP1R3D, PYGL, PYGB, PYGM, GYS1, AGL, [this subunit], GYG1, GYS2, GBE1, PPP1R3F, PPP1R3B, NANOS1, CSRNP3, GABARAPL1, PPP1R3C, ATG4B, SNCAIP [hu.MAP3]

Subunit: PPP1CC